Organism: Cardamine hirsuta
Source: MapMan bin assignment (PLAZA 5.0)

Genes assigned to this bin (4):
CARHR003100 CARHR215110 CARHR178920 CARHR179020

MapMan bin: Chromatin organisation > post-translational histone modification > PRC1 bifunctional histone ubiquitination and methylation reader complex > core components > modification writer component RING1
Identifier: 12.3.6.1.2
Parent bin: Chromatin organisation > post-translational histone modification > PRC1 bifunctional histone ubiquitination and methylation reader complex > core components
